Pathway: Viral life cycle - HIV-1 - Steroidobacter denitrificans
KEGG pathway sdf03250
Organism: Steroidobacter denitrificans (Prokaryotes > Bacteria > other Gammaproteobacteria > Steroidobacter)
Genes are placed on KEGG's reference pathway by orthology. The organism may not use every step.
Class: Genetic Information Processing > Information processing in viruses

[Genes]
* ACG33_02470: peptidyl-prolyl cis-trans isomerase A (cyclophilin A) [K03767; EC 5.2.1.8]
* ACG33_10330: peptidyl-prolyl cis-trans isomerase B [K03768; EC 5.2.1.8]
